Organism: Brassica napus
Source: MapMan bin assignment (PLAZA 5.0)

Genes assigned to this bin (6):
A03p07550 A05p44430 A10p22990 C03p08780 C09p60960 C09p75800

MapMan bin: Cytoskeleton organisation > actin and tubulin folding > CCT chaperonin folding complex > subunit zeta (CCT6)
Identifier: 20.3.1.6
Parent bin: Cytoskeleton organisation > actin and tubulin folding > CCT chaperonin folding complex
